LPS lipid A biosynthesis in Pelagerythrobacter rhizovicinus

Class: Bacterial outer membrane biogenesis. Proteins placed by automatic annotation (unreviewed entries).

Member: UDP-N-acetylglucosamine diphosphorylase (EC 2.7.7.23); glucosamine-1-phosphate N-acetyltransferase (EC 2.3.1.157). Genes: glmU (ETX26_02665, A0A4Q2KQS7)
  N-acetyl-alpha-D-glucosamine 1-phosphate + UTP + H(+) = UDP-N-acetyl-alpha-D-glucosamine + diphosphate [RHEA:13509]
  alpha-D-glucosamine 1-phosphate + acetyl-CoA = N-acetyl-alpha-D-glucosamine 1-phosphate + CoA + H(+) [RHEA:13725]
